# Propanoate metabolism - Rhodovulum sulfidophilum
KEGG pathway rsu00640
Organism: Rhodovulum sulfidophilum (Prokaryotes > Bacteria > Alphaproteobacteria > Rhodovulum)
Genes are placed on KEGG's reference pathway by orthology. The organism may not use every step.
Class: Metabolism > Carbohydrate metabolism

Propanoyl-CoA metabolism, propanoyl-CoA => succinyl-CoA (module M00741, complete in this genome)
(1) Propanoyl-CoA => (S)-Methylmalonyl-CoA. ATP + Propanoyl-CoA + HCO3- <=> ADP + Orthophosphate + (S)-Methylmalonyl-CoA (R01859, EC 6.4.1.3). Catalysed by propionyl-CoA carboxylase alpha subunit: pccA (NHU_01847); propionyl-CoA carboxylase beta subunit: NHU_01841.
(2) (S)-Methylmalonyl-CoA <=> (R)-Methylmalonyl-CoA. (R)-Methylmalonyl-CoA <=> (S)-Methylmalonyl-CoA (R02765, EC 5.1.99.1). Catalysed by methylmalonyl-CoA/ethylmalonyl-CoA epimerase: NHU_02854.
(3) (R)-Methylmalonyl-CoA <=> Succinyl-CoA (R00833, EC 5.4.99.2). Catalysed by methylmalonyl-CoA mutase: bhbA (NHU_01850).

Further reactions
- Propanoyl-CoA <=> Propenoyl-CoA. Electron-transferring flavoprotein + Propanoyl-CoA <=> Reduced electron-transferring flavoprotein + Propenoyl-CoA (R04432, EC 1.3.8.1). Catalysed by butyryl-CoA dehydrogenase: NHU_04473.
- Propenoyl-CoA <=> 3-Hydroxypropionyl-CoA. 3-Hydroxypropionyl-CoA <=> Propenoyl-CoA + H2O (R03045, EC 4.2.1.17). Catalysed by 3-hydroxyacyl-CoA dehydrogenase / enoyl-CoA hydratase / 3-hydroxybutyryl-CoA epimerase: fadJ (NHU_01234).
- 3-Oxopropanoate => Acetyl-CoA. 3-Oxopropanoate + CoA + NAD+ <=> Acetyl-CoA + CO2 + NADH + H+ (R00705, EC 1.2.1.18, 1.2.1.27). Catalysed by malonate-semialdehyde dehydrogenase (acetylating) / methylmalonate-semialdehyde dehydrogenase: mmsA (NHU_02450).
- 3-Oxopropanoate => Acetyl-CoA. 3-Oxopropanoate + CoA + NADP+ <=> Acetyl-CoA + CO2 + NADPH + H+ (R00706, EC 1.2.1.18). Catalysed by malonate-semialdehyde dehydrogenase (acetylating) / methylmalonate-semialdehyde dehydrogenase: mmsA.
- Oxaloacetate + Propanoyl-CoA <=> 2-Methylcitrate. 2-Methylcitrate + CoA <=> Propanoyl-CoA + Oxaloacetate + H2O (R00931, EC 2.3.3.5). Catalysed by 2-methylcitrate synthase: prpC (NHU_03664).
- 2-Methylcitrate => (Z)-But-2-ene-1,2,3-tricarboxylate. 2-Methylcitrate <=> (Z)-But-2-ene-1,2,3-tricarboxylate + H2O (R04424, EC 4.2.1.79). Catalysed by 2-methylcitrate dehydratase: NHU_03663.
- (Z)-But-2-ene-1,2,3-tricarboxylate <=> (2S,3R)-3-Hydroxybutane-1,2,3-tricarboxylate. (2S,3R)-3-Hydroxybutane-1,2,3-tricarboxylate <=> (Z)-But-2-ene-1,2,3-tricarboxylate + H2O (R04425, EC 4.2.1.99). Catalysed by aconitate hydratase A / 2-methylisocitrate dehydratase: NHU_02943.
- (2S,3R)-3-Hydroxybutane-1,2,3-tricarboxylate <=> Succinate. (2S,3R)-3-Hydroxybutane-1,2,3-tricarboxylate <=> Pyruvate + Succinate (R00409, EC 4.1.3.30). Catalysed by isocitrate/methylisocitrate lyase: aceA (NHU_04486); methylisocitrate lyase: NHU_03665.
- Propanoyl-CoA <=> Propionyladenylate. Propionyladenylate + CoA <=> AMP + Propanoyl-CoA (R00926, EC 6.2.1.1, 6.2.1.17). Catalysed by acetyl-CoA synthetase: acsA3 (NHU_00193), acsA1 (NHU_03009), NHU_04470; propionyl-CoA synthetase: NHU_01224.
- Propionyladenylate <=> Propanoate. ATP + Propanoate <=> Diphosphate + Propionyladenylate (R01354, EC 6.2.1.1, 6.2.1.17). Catalysed by acetyl-CoA synthetase: acsA3, acsA1, NHU_04470; propionyl-CoA synthetase: NHU_01224.
- Propanoyl phosphate <=> Propanoyl-CoA. Propanoyl-CoA + Orthophosphate <=> Propanoyl phosphate + CoA (R00921, EC 2.3.1.8). Catalysed by putative phosphotransacetylase: pduL (NHU_00549).
- Thiamin diphosphate + 2-Oxobutanoate => 2-(alpha-Hydroxypropyl)thiamine diphosphate. 2-Oxobutanoate + Thiamin diphosphate <=> 2-(alpha-Hydroxypropyl)thiamine diphosphate + CO2 (R10996, EC 1.2.4.4). Catalysed by 2-oxoisovalerate dehydrogenase E1 component: NHU_04397.
- 2-(alpha-Hydroxypropyl)thiamine diphosphate + Enzyme N6-(lipoyl)lysine <=> Enzyme N6-(S-propyldihydrolipoyl)lysine + Thiamin diphosphate (R10997, EC 1.2.4.4). Catalysed by 2-oxoisovalerate dehydrogenase E1 component: NHU_04397.
- Enzyme N6-(dihydrolipoyl)lysine => Enzyme N6-(lipoyl)lysine. Enzyme N6-(dihydrolipoyl)lysine + NAD+ <=> Enzyme N6-(lipoyl)lysine + NADH + H+ (R07618, EC 1.8.1.4). Catalysed by dihydrolipoyl dehydrogenase: NHU_02181, lpd2 (NHU_03240).
- Propanoate <=> Propanoyl phosphate. ATP + Propanoate <=> ADP + Propanoyl phosphate (R01353, EC 2.7.2.1). Catalysed by acetate kinase: ackA2 (NHU_00557), ackA (NHU_02769).
- Propenoyl-CoA => Propanoyl-CoA. Propanoyl-CoA + NADP+ <=> Propenoyl-CoA + NADPH + H+ (R00919, EC 1.3.1.-). Catalysed by acrylyl-CoA reductase (NADPH): NHU_02564.
- 3-Oxopropanoate <=> beta-Alanine. L-Alanine + 3-Oxopropanoate <=> Pyruvate + beta-Alanine (R00907, EC 2.6.1.18). Catalysed by beta-alanine--pyruvate transaminase: NHU_03016.
- Acetyl-CoA => Malonyl-CoA. ATP + Acetyl-CoA + HCO3- <=> ADP + Orthophosphate + Malonyl-CoA (R00742, EC 6.4.1.2). Catalysed by acetyl-CoA carboxylase, biotin carboxylase subunit: accC (NHU_03022); acetyl-CoA carboxylase carboxyl transferase subunit alpha: NHU_02806; acetyl-CoA carboxylase carboxyl transferase subunit beta: accD (NHU_03917); acetyl-CoA carboxylase biotin carboxyl carrier protein: accB (NHU_03021).
- (S)-Methylmalonate semialdehyde => Propanoyl-CoA. (S)-Methylmalonate semialdehyde + CoA + NAD+ <=> Propanoyl-CoA + CO2 + NADH + H+ (R00935, EC 1.2.1.27). Catalysed by malonate-semialdehyde dehydrogenase (acetylating) / methylmalonate-semialdehyde dehydrogenase: mmsA.
- Succinate <=> Succinyl-CoA. ATP + Succinate + CoA <=> ADP + Orthophosphate + Succinyl-CoA (R00405, EC 6.2.1.5). Catalysed by succinyl-CoA synthetase alpha subunit: NHU_03234; succinyl-CoA synthetase beta subunit: NHU_03233.
- 2-Hydroxybutanoic acid <=> 2-Oxobutanoate. 2-Hydroxybutanoic acid + NAD+ <=> 2-Oxobutanoate + NADH + H+ (R01000, EC 1.1.1.27). Catalysed by L-lactate dehydrogenase: ldh (NHU_01200), NHU_01366.
- Propanal => Propane-1-ol. Propane-1-ol + NAD+ <=> Propanal + NADH + H+ (R02377, EC 1.1.1.202). Catalysed by 1-propanol dehydrogenase: adh2 (NHU_00553).
- Propanal => Propanoyl-CoA. Propanal + NAD+ + CoA <=> Propanoyl-CoA + NADH + H+ (R09097, EC 1.2.1.87). Catalysed by propionaldehyde dehydrogenase: adhE (NHU_00544).

Modules complete in this genome
- Propanoyl-CoA metabolism, propanoyl-CoA => succinyl-CoA (M00741)
- Methylcitrate cycle (M00982)
